PpGpp biosynthesis in Enorma shizhengliae

Class: Purine metabolism. Proteins placed by automatic annotation (unreviewed entries).

Sub-pathway: ppGpp from GTP
Step 1 of 2: GTP diphosphokinase (EC 2.7.6.5). Genes: GJE22_05585 (A0A7K0G8R5)
  GTP + ATP = guanosine 3'-diphosphate 5'-triphosphate + AMP [RHEA:22088]
